Valine, leucine and isoleucine degradation - Guptibacillus hwajinpoensis
KEGG pathway phj00280
Organism: Guptibacillus hwajinpoensis (Prokaryotes > Bacteria > Bacilli > Guptibacillus)
Derived from the reference map by orthology, which does not show that the pathway is active here.
Class: Metabolism > Amino acid metabolism

Leucine degradation, leucine => acetoacetate + acetyl-CoA (module M00036, partly present)
1) L-Leucine <=> 4-Methyl-2-oxopentanoate. L-Leucine + 2-Oxoglutarate <=> 4-Methyl-2-oxopentanoate + L-Glutamate (R01090, EC 2.6.1.42). Catalysed by branched-chain amino acid aminotransferase: LC071_00820, ilvE (LC071_07270).
2) 4-Methyl-2-oxopentanoate + Enzyme N6-(lipoyl)lysine => [Dihydrolipoyllysine-residue (2-methylpropanoyl)transferase] S-(3-methylbutanoyl)dihydrolipoyllysine. 4-Methyl-2-oxopentanoate + Thiamin diphosphate <=> 3-Methyl-1-hydroxybutyl-ThPP + CO2 (R07601, EC 1.2.4.4). Catalysed by 2-oxoisovalerate dehydrogenase E1 component subunit alpha: LC071_03510; 2-oxoisovalerate dehydrogenase E1 component subunit beta: LC071_03505. Then: 3-Methyl-1-hydroxybutyl-ThPP + Enzyme N6-(lipoyl)lysine <=> [Dihydrolipoyllysine-residue (2-methylpropanoyl)transferase] S-(3-methylbutanoyl)dihydrolipoyllysine + Thiamin diphosphate (R07602, EC 1.2.4.4). Catalysed by 2-oxoisovalerate dehydrogenase E1 component subunit alpha: LC071_03510; 2-oxoisovalerate dehydrogenase E1 component subunit beta: LC071_03505.
3) [Dihydrolipoyllysine-residue (2-methylpropanoyl)transferase] S-(3-methylbutanoyl)dihydrolipoyllysine => 3-Methylbutanoyl-CoA + Enzyme N6-(dihydrolipoyl)lysine. 3-Methylbutanoyl-CoA + Enzyme N6-(dihydrolipoyl)lysine <=> CoA + [Dihydrolipoyllysine-residue (2-methylpropanoyl)transferase] S-(3-methylbutanoyl)dihydrolipoyllysine (R04097, EC 2.3.1.168). Catalysed by 2-oxoisovalerate dehydrogenase E2 component (dihydrolipoyl transacylase): LC071_03500.
4) Enzyme N6-(dihydrolipoyl)lysine => Enzyme N6-(lipoyl)lysine. Enzyme N6-(dihydrolipoyl)lysine + NAD+ <=> Enzyme N6-(lipoyl)lysine + NADH + H+ (R07618, EC 1.8.1.4). Catalysed by dihydrolipoyl dehydrogenase: lpdA (LC071_03515), LC071_15245, lpdA (LC071_21150).
5) From the product of step 3: 3-Methylbutanoyl-CoA => 3-Methylcrotonyl-CoA. 3-Methylbutanoyl-CoA + FAD <=> 3-Methylcrotonyl-CoA + FADH2 (R04095, EC 1.3.8.7). Catalysed by acyl-CoA dehydrogenase: LC071_01140, LC071_01720.
6) 3-Methylcrotonyl-CoA => 3-Methylglutaconyl-CoA. Reaction R04138. No gene is listed for this step.
7) 3-Methylglutaconyl-CoA <=> (S)-3-Hydroxy-3-methylglutaryl-CoA. Reaction R02085. No gene is listed for this step.
8) (S)-3-Hydroxy-3-methylglutaryl-CoA => Acetoacetate. (S)-3-Hydroxy-3-methylglutaryl-CoA <=> Acetyl-CoA + Acetoacetate (R01360, EC 4.1.3.4). Catalysed by hydroxymethylglutaryl-CoA lyase: LC071_03045.

Further reactions
* Propanoyl-CoA => (S)-Methylmalonyl-CoA. ATP + Propanoyl-CoA + HCO3- <=> ADP + Orthophosphate + (S)-Methylmalonyl-CoA (R01859, EC 6.4.1.3). Catalysed by propionyl-CoA carboxylase beta subunit: LC071_03450.
* (S)-Methylmalonyl-CoA <=> (R)-Methylmalonyl-CoA. (R)-Methylmalonyl-CoA <=> (S)-Methylmalonyl-CoA (R02765, EC 5.1.99.1). Catalysed by methylmalonyl-CoA/ethylmalonyl-CoA epimerase: LC071_02170.
* L-Leucine <=> 4-Methyl-2-oxopentanoate. L-Leucine + H2O + NAD+ <=> 4-Methyl-2-oxopentanoate + Ammonia + NADH + H+ (R01088, EC 1.4.1.9). Catalysed by leucine dehydrogenase: bcd (LC071_03525).
* 3-Methyl-2-oxobutanoic acid + Thiamin diphosphate => 2-Methyl-1-hydroxypropyl-ThPP. 3-Methyl-2-oxobutanoic acid + Thiamin diphosphate <=> 2-Methyl-1-hydroxypropyl-ThPP + CO2 (R07599, EC 1.2.4.4). Catalysed by 2-oxoisovalerate dehydrogenase E1 component subunit alpha: LC071_03510; 2-oxoisovalerate dehydrogenase E1 component subunit beta: LC071_03505.
* 2-Methyl-1-hydroxypropyl-ThPP + Enzyme N6-(lipoyl)lysine <=> [Dihydrolipoyllysine-residue (2-methylpropanoyl)transferase] S-(2-methylpropanoyl)dihydrolipoyllysine + Thiamin diphosphate (R07600, EC 1.2.4.4). Catalysed by 2-oxoisovalerate dehydrogenase E1 component subunit alpha: LC071_03510; 2-oxoisovalerate dehydrogenase E1 component subunit beta: LC071_03505.
* (S)-3-Methyl-2-oxopentanoic acid + Thiamin diphosphate => 2-Methyl-1-hydroxybutyl-ThPP. (S)-3-Methyl-2-oxopentanoic acid + Thiamin diphosphate <=> 2-Methyl-1-hydroxybutyl-ThPP + CO2 (R07603, EC 1.2.4.4). Catalysed by 2-oxoisovalerate dehydrogenase E1 component subunit alpha: LC071_03510; 2-oxoisovalerate dehydrogenase E1 component subunit beta: LC071_03505.
* Enzyme N6-(lipoyl)lysine + 2-Methyl-1-hydroxybutyl-ThPP => [Dihydrolipoyllysine-residue (2-methylpropanoyl)transferase] S-(2-methylbutanoyl)dihydrolipoyllysine + Thiamin diphosphate. 2-Methyl-1-hydroxybutyl-ThPP + Enzyme N6-(lipoyl)lysine <=> [Dihydrolipoyllysine-residue (2-methylpropanoyl)transferase] S-(2-methylbutanoyl)dihydrolipoyllysine + Thiamin diphosphate (R07604, EC 1.2.4.4). Catalysed by 2-oxoisovalerate dehydrogenase E1 component subunit alpha: LC071_03510; 2-oxoisovalerate dehydrogenase E1 component subunit beta: LC071_03505.
* [Dihydrolipoyllysine-residue (2-methylpropanoyl)transferase] S-(2-methylbutanoyl)dihydrolipoyllysine => (S)-2-Methylbutanoyl-CoA + Enzyme N6-(dihydrolipoyl)lysine. (S)-2-Methylbutanoyl-CoA + Enzyme N6-(dihydrolipoyl)lysine <=> CoA + [Dihydrolipoyllysine-residue (2-methylpropanoyl)transferase] S-(2-methylbutanoyl)dihydrolipoyllysine (R03174, EC 2.3.1.168). Catalysed by 2-oxoisovalerate dehydrogenase E2 component (dihydrolipoyl transacylase): LC071_03500.
* (S)-2-Methylbutanoyl-CoA => 2-Methylbut-2-enoyl-CoA. (S)-2-Methylbutanoyl-CoA + Acceptor <=> 2-Methylbut-2-enoyl-CoA + Reduced acceptor (R03172, EC 1.3.8.1, 1.3.8.7). Catalysed by butyryl-CoA dehydrogenase: LC071_10575; acyl-CoA dehydrogenase: LC071_01140, LC071_01720.
* 2-Methylacetoacetyl-CoA => Propanoyl-CoA + Acetyl-CoA. Propanoyl-CoA + Acetyl-CoA <=> CoA + 2-Methylacetoacetyl-CoA (R00927, EC 2.3.1.16). Catalysed by acetyl-CoA acyltransferase: LC071_07335.
* Acetyl-CoA <=> Acetoacetyl-CoA. 2 Acetyl-CoA <=> CoA + Acetoacetyl-CoA (R00238, EC 2.3.1.16, 2.3.1.9). Catalysed by acetyl-CoA C-acetyltransferase: LC071_01175, LC071_01710, LC071_03040, LC071_06755, LC071_10590; acetyl-CoA acyltransferase: LC071_07335.
* [Dihydrolipoyllysine-residue (2-methylpropanoyl)transferase] S-(2-methylpropanoyl)dihydrolipoyllysine => 2-Methylpropanoyl-CoA + Enzyme N6-(dihydrolipoyl)lysine. 2-Methylpropanoyl-CoA + Enzyme N6-(dihydrolipoyl)lysine <=> CoA + [Dihydrolipoyllysine-residue (2-methylpropanoyl)transferase] S-(2-methylpropanoyl)dihydrolipoyllysine (R02662, EC 2.3.1.168). Catalysed by 2-oxoisovalerate dehydrogenase E2 component (dihydrolipoyl transacylase): LC071_03500.
* 2-Methylpropanoyl-CoA => 2-Methylprop-2-enoyl-CoA. 2-Methylpropanoyl-CoA + Acceptor <=> 2-Methylprop-2-enoyl-CoA + Reduced acceptor (R02661, EC 1.3.8.1, 1.3.8.7). Catalysed by butyryl-CoA dehydrogenase: LC071_10575; acyl-CoA dehydrogenase: LC071_01140, LC071_01720.
* (S)-Methylmalonate semialdehyde => Methylmalonate. (S)-Methylmalonate semialdehyde + NAD+ + H2O <=> Methylmalonate + NADH + H+ (R03869, EC 1.2.1.3). Catalysed by aldehyde dehydrogenase (NAD+): LC071_06285, LC071_11000, LC071_11300, LC071_13655, LC071_19385.
* L-Valine <=> 3-Methyl-2-oxobutanoic acid. L-Valine + 2-Oxoglutarate <=> 3-Methyl-2-oxobutanoic acid + L-Glutamate (R01214, EC 2.6.1.42). Catalysed by branched-chain amino acid aminotransferase: LC071_00820, ilvE.
* L-Valine <=> 3-Methyl-2-oxobutanoic acid. L-Valine + H2O + NAD+ <=> 3-Methyl-2-oxobutanoic acid + Ammonia + NADH + H+ (R01434, EC 1.4.1.9). Catalysed by leucine dehydrogenase: bcd.
* 2-Methyl-3-oxopropanoate => Propanoyl-CoA. 2-Methyl-3-oxopropanoate + CoA + NAD+ <=> Propanoyl-CoA + CO2 + NADH + H+ (R00922, EC 1.2.1.27). Catalysed by malonate-semialdehyde dehydrogenase (acetylating) / methylmalonate-semialdehyde dehydrogenase: LC071_00905, LC071_18165.
* L-Isoleucine => (S)-3-Methyl-2-oxopentanoic acid. L-Isoleucine + H2O + Oxygen <=> (S)-3-Methyl-2-oxopentanoic acid + Ammonia + Hydrogen peroxide (R02197, EC 1.4.3.2). Catalysed by L-amino-acid oxidase: LC071_01185, LC071_17595.
* L-Isoleucine <=> (S)-3-Methyl-2-oxopentanoic acid. L-Isoleucine + 2-Oxoglutarate <=> (S)-3-Methyl-2-oxopentanoic acid + L-Glutamate (R02199, EC 2.6.1.42). Catalysed by branched-chain amino acid aminotransferase: LC071_00820, ilvE.
* L-3-Aminoisobutanoate <=> (S)-Methylmalonate semialdehyde. L-3-Aminoisobutanoate + 2-Oxoglutarate <=> (S)-Methylmalonate semialdehyde + L-Glutamate (R04188, EC 2.6.1.22). Catalysed by 4-aminobutyrate aminotransferase / (S)-3-amino-2-methylpropionate transaminase / 5-aminovalerate transaminase: gabT (LC071_18090).

Other genes on the map
* LC071_03035: CoA transferase subunit
* LC071_15650: CoA transferase subunit
* LC071_03030: CoA transferase subunit
* LC071_15655: CoA transferase subunit
